Thiamine diphosphate biosynthesis in Hyella patelloides LEGE 07179

Class: Cofactor biosynthesis. Proteins placed by automatic annotation (unreviewed entries).

Sub-pathway: thiamine phosphate from 4-amino-2-methyl-5-diphosphomethylpyrimidine and 4-methyl-5-(2-phosphoethyl)-thiazole
Step 1 of 1: thiamine phosphate synthase (EC 2.5.1.3). Genes: thiE (H1P_2170002, A0A563VQN8)
  2-[(2R,5Z)-2-carboxy-4-methylthiazol-5(2H)-ylidene]ethyl phosphate + 4-amino-2-methyl-5-(diphosphooxymethyl)pyrimidine + 2 H(+) = thiamine phosphate + CO2 + diphosphate [RHEA:47844]
  2-(2-carboxy-4-methylthiazol-5-yl)ethyl phosphate + 4-amino-2-methyl-5-(diphosphooxymethyl)pyrimidine + 2 H(+) = thiamine phosphate + CO2 + diphosphate [RHEA:47848]
  4-methyl-5-(2-phosphooxyethyl)-thiazole + 4-amino-2-methyl-5-(diphosphooxymethyl)pyrimidine + H(+) = thiamine phosphate + diphosphate [RHEA:22328]

Sub-pathway: thiamine diphosphate from thiamine phosphate
Step 1 of 1: thiamine-phosphate kinase (EC 2.7.4.16). Genes: thiL (H1P_2500002, A0A563VSH5)
  thiamine phosphate + ATP = thiamine diphosphate + ADP [RHEA:15913]

Not placed at a step:
Member: phosphomethylpyrimidine synthase (EC 4.1.99.17). Genes: thiC (H1P_700007, A0A563W3F9)
  5-amino-1-(5-phospho-beta-D-ribosyl)imidazole + S-adenosyl-L-methionine = 4-amino-2-methyl-5-(phosphooxymethyl)pyrimidine + CO + 5'-deoxyadenosine + formate + L-methionine + 3 H(+) [RHEA:24840]
Member: thiazole synthase (EC 2.8.1.10); glycine oxidase (EC 1.4.3.19). Genes: thiO (H1P_1640010, A0A563VN57)
  [ThiS sulfur-carrier protein]-C-terminal-Gly-aminoethanethioate + 2-iminoacetate + 1-deoxy-D-xylulose 5-phosphate = [ThiS sulfur-carrier protein]-C-terminal Gly-Gly + 2-[(2R,5Z)-2-carboxy-4-methylthiazol-5(2H)-ylidene]ethyl phosphate + 2 H2O + H(+) [RHEA:26297]
  glycine + O2 + H2O = glyoxylate + H2O2 + NH4(+) [RHEA:11532]
Member: aminopyrimidine aminohydrolase (EC 3.5.99.2). Genes: H1P_490023 (A0A563VZ80)
  4-amino-5-aminomethyl-2-methylpyrimidine + H2O = 4-amino-5-hydroxymethyl-2-methylpyrimidine + NH4(+) [RHEA:31799]
  thiamine + H2O = 5-(2-hydroxyethyl)-4-methylthiazole + 4-amino-5-hydroxymethyl-2-methylpyrimidine + H(+) [RHEA:17509]
